Organism: Homo sapiens

Components:
- FOXM1 (Forkhead box protein M1, UniProt Q08050)
- PDF (Peptide deformylase, mitochondrial, UniProt Q9HBH1)

hu.MAP: huMAP3_01953.1
Evidence: machine learning method evidence used in automatic assertion (ECO:0008004)

Complex: Predicted complex FOXM1-PDF
Complex Portal accession: CPX-23368